Pathway: Aminoacyl-tRNA biosynthesis - Akkermansia muciniphila
KEGG pathway amu00970
Organism: Akkermansia muciniphila (Prokaryotes > Bacteria > Verrucomicrobiota > Akkermansia)
Projected from a reference pathway through KEGG orthologs, so not all of it need apply to this organism.
Class: Genetic Information Processing > Translation

Reactions
* L-Tyrosine => L-Tyrosyl-tRNA(Tyr). ATP + L-Tyrosine + tRNA(Tyr) <=> AMP + Diphosphate + L-Tyrosyl-tRNA(Tyr) (R02918, EC 6.1.1.1). Catalysed by tyrosyl-tRNA synthetase: Amuc_0140.
* L-Alanine => L-Alanyl-tRNA. ATP + L-Alanine + tRNA(Ala) <=> AMP + Diphosphate + L-Alanyl-tRNA (R03038, EC 6.1.1.7). Catalysed by alanyl-tRNA synthetase: Amuc_1383.
* L-Arginine => L-Arginyl-tRNA(Arg). ATP + L-Arginine + tRNA(Arg) <=> AMP + Diphosphate + L-Arginyl-tRNA(Arg) (R03646, EC 6.1.1.19). Catalysed by arginyl-tRNA synthetase: Amuc_2169.
* L-Asparagine => L-Asparaginyl-tRNA(Asn). ATP + L-Asparagine + tRNA(Asn) <=> AMP + Diphosphate + L-Asparaginyl-tRNA(Asn) (R03648, EC 6.1.1.22). Catalysed by asparaginyl-tRNA synthetase: Amuc_0689.
* L-Asparaginyl-tRNA(Asn) => L-Aspartyl-tRNA(Asn). L-Asparaginyl-tRNA(Asn) + L-Glutamate + Orthophosphate + ADP <=> L-Aspartyl-tRNA(Asn) + L-Glutamine + ATP + H2O (R04212, EC 6.3.5.6). Catalysed by aspartyl-tRNA(Asn)/glutamyl-tRNA(Gln) amidotransferase subunit A: Amuc_1782; aspartyl-tRNA(Asn)/glutamyl-tRNA(Gln) amidotransferase subunit B: Amuc_0213; aspartyl-tRNA(Asn)/glutamyl-tRNA(Gln) amidotransferase subunit C: Amuc_1783.
* L-Cysteine => L-Cysteinyl-tRNA(Cys). ATP + L-Cysteine + tRNA(Cys) <=> AMP + Diphosphate + L-Cysteinyl-tRNA(Cys) (R03650, EC 6.1.1.16). Catalysed by cysteinyl-tRNA synthetase: Amuc_1031.
* L-Glutamine => Glutaminyl-tRNA. ATP + L-Glutamine + tRNA(Gln) <=> AMP + Diphosphate + Glutaminyl-tRNA (R03652, EC 6.1.1.18). Catalysed by glutaminyl-tRNA synthetase: Amuc_0421.
* Glutaminyl-tRNA => L-Glutamyl-tRNA(Gln). Glutaminyl-tRNA + L-Glutamate + Orthophosphate + ADP <=> L-Glutamyl-tRNA(Gln) + L-Glutamine + ATP + H2O (R03905, EC 6.3.5.7). Catalysed by aspartyl-tRNA(Asn)/glutamyl-tRNA(Gln) amidotransferase subunit A: Amuc_1782; aspartyl-tRNA(Asn)/glutamyl-tRNA(Gln) amidotransferase subunit B: Amuc_0213; aspartyl-tRNA(Asn)/glutamyl-tRNA(Gln) amidotransferase subunit C: Amuc_1783.
* Glycine => Glycyl-tRNA(Gly). ATP + Glycine + tRNA(Gly) <=> AMP + Diphosphate + Glycyl-tRNA(Gly) (R03654, EC 6.1.1.14). Catalysed by glycyl-tRNA synthetase: Amuc_1774.
* L-Histidine => L-Histidyl-tRNA(His). ATP + L-Histidine + tRNA(His) <=> AMP + Diphosphate + L-Histidyl-tRNA(His) (R03655, EC 6.1.1.21). Catalysed by histidyl-tRNA synthetase: Amuc_1397.
* L-Isoleucine => L-Isoleucyl-tRNA(Ile). ATP + L-Isoleucine + tRNA(Ile) <=> AMP + Diphosphate + L-Isoleucyl-tRNA(Ile) (R03656, EC 6.1.1.5). Catalysed by isoleucyl-tRNA synthetase: Amuc_0189.
* L-Leucine => L-Leucyl-tRNA. ATP + L-Leucine + tRNA(Leu) <=> AMP + Diphosphate + L-Leucyl-tRNA (R03657, EC 6.1.1.4). Catalysed by leucyl-tRNA synthetase: Amuc_1654.
* L-Lysine => L-Lysyl-tRNA. ATP + L-Lysine + tRNA(Lys) <=> AMP + Diphosphate + L-Lysyl-tRNA (R03658, EC 6.1.1.6). Catalysed by lysyl-tRNA synthetase, class II: Amuc_0798.
* L-Methionine => L-Methionyl-tRNA. ATP + L-Methionine + tRNA(Met) <=> AMP + Diphosphate + L-Methionyl-tRNA (R03659, EC 6.1.1.10). Catalysed by methionyl-tRNA synthetase: Amuc_2103.
* L-Methionyl-tRNA + 10-Formyltetrahydrofolate <=> Tetrahydrofolate + N-Formylmethionyl-tRNA (R03940, EC 2.1.2.9). Catalysed by methionyl-tRNA formyltransferase: Amuc_0972.
* L-Phenylalanine => L-Phenylalanyl-tRNA(Phe). ATP + L-Phenylalanine + tRNA(Phe) <=> AMP + Diphosphate + L-Phenylalanyl-tRNA(Phe) (R03660, EC 6.1.1.20). Catalysed by phenylalanyl-tRNA synthetase alpha chain: Amuc_1999; phenylalanyl-tRNA synthetase beta chain: Amuc_1998.
* L-Proline => L-Prolyl-tRNA(Pro). ATP + L-Proline + tRNA(Pro) <=> AMP + Diphosphate + L-Prolyl-tRNA(Pro) (R03661, EC 6.1.1.15). Catalysed by prolyl-tRNA synthetase: Amuc_0034.
* L-Serine => L-Seryl-tRNA(Ser). ATP + L-Serine + tRNA(Ser) <=> AMP + Diphosphate + L-Seryl-tRNA(Ser) (R03662, EC 6.1.1.11). Catalysed by seryl-tRNA synthetase: Amuc_2115.
* L-Threonine => L-Threonyl-tRNA(Thr). ATP + L-Threonine + tRNA(Thr) <=> AMP + Diphosphate + L-Threonyl-tRNA(Thr) (R03663, EC 6.1.1.3). Catalysed by threonyl-tRNA synthetase: Amuc_1732.
* L-Tryptophan => L-Tryptophanyl-tRNA(Trp). ATP + L-Tryptophan + tRNA(Trp) <=> AMP + Diphosphate + L-Tryptophanyl-tRNA(Trp) (R03664, EC 6.1.1.2). Catalysed by tryptophanyl-tRNA synthetase: Amuc_0070.
* L-Valine => L-Valyl-tRNA(Val). ATP + L-Valine + tRNA(Val) <=> AMP + Diphosphate + L-Valyl-tRNA(Val) (R03665, EC 6.1.1.9). Catalysed by valyl-tRNA synthetase: Amuc_0291.
* L-Aspartate => L-Aspartyl-tRNA(Asp). tRNA(Asp) + L-Aspartate + ATP <=> L-Aspartyl-tRNA(Asp) + Diphosphate + AMP (R05577, EC 6.1.1.12). Catalysed by aspartyl-tRNA synthetase: Amuc_1396.
* L-Glutamate => L-Glutamyl-tRNA(Glu). tRNA(Glu) + L-Glutamate + ATP <=> L-Glutamyl-tRNA(Glu) + Diphosphate + AMP (R05578, EC 6.1.1.17). Catalysed by glutamyl-tRNA synthetase: Amuc_1888.
* L-Serine => L-Seryl-tRNA(Sec). ATP + L-Serine + tRNA(Sec) <=> AMP + Diphosphate + L-Seryl-tRNA(Sec) (R08218, EC 6.1.1.11). Catalysed by seryl-tRNA synthetase: Amuc_2115.

Other genes on the map
* Amuc_R0003: tRNA-Glu [K14224]
* Amuc_R0045: tRNA-Phe [K14231]
